Mitochondrial fatty acid beta-oxidation in Vombatus ursinus

Class: Lipid metabolism. Proteins placed by automatic annotation (unreviewed entries).

Member: long-chain-acyl-CoA dehydrogenase (EC 1.3.8.8). Genes: ACADL (A0A4X2JYS3)
  hexanoyl-CoA + oxidized [electron-transfer flavoprotein] + H(+) = (2E)-hexenoyl-CoA + reduced [electron-transfer flavoprotein] [RHEA:43464]
  oxidized [electron-transfer flavoprotein] + hexadecanoyl-CoA + H(+) = (2E)-hexadecenoyl-CoA + reduced [electron-transfer flavoprotein] [RHEA:43448]
  tetradecanoyl-CoA + oxidized [electron-transfer flavoprotein] + H(+) = (2E)-tetradecenoyl-CoA + reduced [electron-transfer flavoprotein] [RHEA:47316]
  dodecanoyl-CoA + oxidized [electron-transfer flavoprotein] + H(+) = (2E)-dodecenoyl-CoA + reduced [electron-transfer flavoprotein] [RHEA:47296]
  decanoyl-CoA + oxidized [electron-transfer flavoprotein] + H(+) = (2E)-decenoyl-CoA + reduced [electron-transfer flavoprotein] [RHEA:48176]
  octanoyl-CoA + oxidized [electron-transfer flavoprotein] + H(+) = (2E)-octenoyl-CoA + reduced [electron-transfer flavoprotein] [RHEA:48180]
  eicosanoyl-CoA + oxidized [electron-transfer flavoprotein] + H(+) = (2E)-eicosenoyl-CoA + reduced [electron-transfer flavoprotein] [RHEA:47236]
  octadecanoyl-CoA + oxidized [electron-transfer flavoprotein] + H(+) = (2E)-octadecenoyl-CoA + reduced [electron-transfer flavoprotein] [RHEA:47240]
  oxidized [electron-transfer flavoprotein] + (9Z)-octadecenoyl-CoA + H(+) = (2E,9Z)-octadecadienoyl-CoA + reduced [electron-transfer flavoprotein] [RHEA:47300]
  a long-chain 2,3-saturated fatty acyl-CoA + oxidized [electron-transfer flavoprotein] + H(+) = a long-chain (2E)-enoyl-CoA + reduced [electron-transfer flavoprotein] [RHEA:17721]
  (5Z)-tetradecenoyl-CoA + oxidized [electron-transfer flavoprotein] + H(+) = (2E,5Z)-tetradecadienoyl-CoA + reduced [electron-transfer flavoprotein] [RHEA:47448]
  docosanoyl-CoA + oxidized [electron-transfer flavoprotein] + H(+) = (2E)-docosenoyl-CoA + reduced [electron-transfer flavoprotein] [RHEA:47228]
  tetracosanoyl-CoA + oxidized [electron-transfer flavoprotein] + H(+) = (2E)-tetracosenoyl-CoA + reduced [electron-transfer flavoprotein] [RHEA:47232]
Member: medium-chain acyl-CoA dehydrogenase (EC 1.3.8.7). Genes: ACADM (A0A4X2KTJ8)
  hexanoyl-CoA + oxidized [electron-transfer flavoprotein] + H(+) = (2E)-hexenoyl-CoA + reduced [electron-transfer flavoprotein] [RHEA:43464]
  tetradecanoyl-CoA + oxidized [electron-transfer flavoprotein] + H(+) = (2E)-tetradecenoyl-CoA + reduced [electron-transfer flavoprotein] [RHEA:47316]
  oxidized [electron-transfer flavoprotein] + hexadecanoyl-CoA + H(+) = (2E)-hexadecenoyl-CoA + reduced [electron-transfer flavoprotein] [RHEA:43448]
  dodecanoyl-CoA + oxidized [electron-transfer flavoprotein] + H(+) = (2E)-dodecenoyl-CoA + reduced [electron-transfer flavoprotein] [RHEA:47296]
  a medium-chain 2,3-saturated fatty acyl-CoA + oxidized [electron-transfer flavoprotein] + H(+) = a medium-chain (2E)-enoyl-CoA + reduced [electron-transfer flavoprotein] [RHEA:14477]
  pentanoyl-CoA + oxidized [electron-transfer flavoprotein] + H(+) = (2E)-pentenoyl-CoA + reduced [electron-transfer flavoprotein] [RHEA:43456]
  decanoyl-CoA + oxidized [electron-transfer flavoprotein] + H(+) = (2E)-decenoyl-CoA + reduced [electron-transfer flavoprotein] [RHEA:48176]
  octanoyl-CoA + oxidized [electron-transfer flavoprotein] + H(+) = (2E)-octenoyl-CoA + reduced [electron-transfer flavoprotein] [RHEA:48180]
